Organism: Methanobacterium formicicum DSM 3637. Proteins placed by automatic annotation (unreviewed entries).

Sub-pathway: 2-hydroxy-3-oxobutyl phosphate from D-ribulose 5-phosphate
Step 1 of 1: 3,4-dihydroxy-2-butanone-4-phosphate synthase (EC 4.1.99.12). Genes: A994_01910 (K2R714)
  D-ribulose 5-phosphate = (2S)-2-hydroxy-3-oxobutyl phosphate + formate + H(+) [RHEA:18457]

Sub-pathway: riboflavin from 2-hydroxy-3-oxobutyl phosphate and 5-amino-6-(D-ribitylamino)uracil
Step 1 of 2: 6,7-dimethyl-8-ribityllumazine synthase (EC 2.5.1.78). Genes: ribH (A994_01020, K2REM2)
  (2S)-2-hydroxy-3-oxobutyl phosphate + 5-amino-6-(D-ribitylamino)uracil = 6,7-dimethyl-8-(1-D-ribityl)lumazine + phosphate + 2 H2O + H(+) [RHEA:26152]
Step 2 of 2: riboflavin synthase (EC 2.5.1.9). Genes: A994_09593 (K2R9W7)
  2 6,7-dimethyl-8-(1-D-ribityl)lumazine + H(+) = 5-amino-6-(D-ribitylamino)uracil + riboflavin [RHEA:20772]

Not placed at a step:
Member: 2,5-diamino-6-(ribosylamino)-4(3H)-pyrimidinone 5'-phosphate reductase (EC 1.1.1.302). Genes: A994_08091 (K2R362)
  2,5-diamino-6-(1-D-ribitylamino)pyrimidin-4(3H)-one 5'-phosphate + NADP(+) = 2,5-diamino-6-(1-D-ribosylamino)pyrimidin-4(3H)-one 5'-phosphate + NADPH + H(+) [RHEA:27278]
  2,5-diamino-6-(1-D-ribitylamino)pyrimidin-4(3H)-one 5'-phosphate + NAD(+) = 2,5-diamino-6-(1-D-ribosylamino)pyrimidin-4(3H)-one 5'-phosphate + NADH + H(+) [RHEA:27274]
Member: 2-amino-5-formylamino-6-ribosylaminopyrimidin-4(3H)-one 5'-monophosphate deformylase (EC 3.5.1.102). Genes: arfB (A994_05025, K2QDY9)
  2-amino-5-formylamino-6-(5-phospho-D-ribosylamino)pyrimidin-4(3H)-one + H2O = 2,5-diamino-6-(1-D-ribosylamino)pyrimidin-4(3H)-one 5'-phosphate + formate + H(+) [RHEA:27282]

Pathway: riboflavin biosynthesis (cofactor biosynthesis) in Methanobacterium formicicum DSM 3637.
